# Lysine biosynthesis - Haloprofundus sp. MHR1
KEGG pathway halm00300
Organism: Haloprofundus sp. MHR1 (Prokaryotes > Archaea > Methanobacteriota > Haloprofundus)
The steps and any description are KEGG's general ones. This genome's genes are matched to them by orthology.
Class: Metabolism > Amino acid metabolism

Lysine biosynthesis, succinyl-DAP pathway, aspartate => lysine (module M00016, partly present)
1) L-Aspartate => 4-Phospho-L-aspartate. ATP + L-Aspartate <=> ADP + 4-Phospho-L-aspartate (R00480, EC 2.7.2.4). Catalysed by aspartate kinase: FCF25_06725.
2) 4-Phospho-L-aspartate => L-Aspartate 4-semialdehyde. L-Aspartate 4-semialdehyde + Orthophosphate + NADP+ <=> 4-Phospho-L-aspartate + NADPH + H+ (R02291, EC 1.2.1.11). Catalysed by aspartate-semialdehyde dehydrogenase: asd (FCF25_04610).
3) L-Aspartate 4-semialdehyde => (2S,4S)-4-Hydroxy-2,3,4,5-tetrahydrodipicolinate. L-Aspartate 4-semialdehyde + Pyruvate <=> (2S,4S)-4-Hydroxy-2,3,4,5-tetrahydrodipicolinate + H2O (R10147, EC 4.3.3.7). Catalysed by 4-hydroxy-tetrahydrodipicolinate synthase: FCF25_00930, FCF25_11675.
4) (2S,4S)-4-Hydroxy-2,3,4,5-tetrahydrodipicolinate => 2,3,4,5-Tetrahydrodipicolinate. 2,3,4,5-Tetrahydrodipicolinate + NAD+ + H2O <=> (2S,4S)-4-Hydroxy-2,3,4,5-tetrahydrodipicolinate + NADH + H+ (R04198, EC 1.17.1.8). Catalysed by 4-hydroxy-tetrahydrodipicolinate reductase: dapB (FCF25_11680). Alternatively: 2,3,4,5-Tetrahydrodipicolinate + NADP+ + H2O <=> (2S,4S)-4-Hydroxy-2,3,4,5-tetrahydrodipicolinate + NADPH + H+ (R04199, EC 1.17.1.8). Catalysed by 4-hydroxy-tetrahydrodipicolinate reductase: dapB.
5) 2,3,4,5-Tetrahydrodipicolinate => N-Succinyl-2-L-amino-6-oxoheptanedioate. Succinyl-CoA + 2,3,4,5-Tetrahydrodipicolinate + H2O <=> CoA + N-Succinyl-2-L-amino-6-oxoheptanedioate (R04365, EC 2.3.1.117). Catalysed by 2,3,4,5-tetrahydropyridine-2,6-dicarboxylate N-succinyltransferase: FCF25_11685.
6) N-Succinyl-2-L-amino-6-oxoheptanedioate <=> N-Succinyl-LL-2,6-diaminoheptanedioate. Reaction R04475. No gene is listed for this step.
7) N-Succinyl-LL-2,6-diaminoheptanedioate => LL-2,6-Diaminoheptanedioate. N-Succinyl-LL-2,6-diaminoheptanedioate + H2O <=> Succinate + LL-2,6-Diaminoheptanedioate (R02734, EC 3.5.1.18). Catalysed by succinyl-diaminopimelate desuccinylase: FCF25_04345, FCF25_11700.
8) LL-2,6-Diaminoheptanedioate <=> meso-2,6-Diaminoheptanedioate (R02735, EC 5.1.1.7). Catalysed by diaminopimelate epimerase: dapF (FCF25_11695).
9) meso-2,6-Diaminoheptanedioate => L-Lysine. meso-2,6-Diaminoheptanedioate <=> L-Lysine + CO2 (R00451, EC 4.1.1.20). Catalysed by diaminopimelate decarboxylase: lysA (FCF25_11690).

Lysine biosynthesis, mediated by LysW, 2-aminoadipate => lysine (module M00031, partly present)
1) L-2-Aminoadipate => LysW-gamma-L-alpha-aminoadipate. Reaction R09775. No gene is listed for this step.
2) LysW-gamma-L-alpha-aminoadipate => LysW-gamma-L-alpha-aminoadipyl 6-phosphate. LysW-gamma-L-alpha-aminoadipate + ATP <=> LysW-gamma-L-alpha-aminoadipyl 6-phosphate + ADP (R09776, EC 2.7.2.17). Catalysed by [amino group carrier protein]-L-2-aminoadipate/L-glutamate 6-kinase: FCF25_06935.
3) LysW-gamma-L-alpha-aminoadipyl 6-phosphate => LysW-gamma-L-alpha-aminoadipate 6-semialdehyde. LysW-gamma-L-alpha-aminoadipyl 6-phosphate + NADPH + H+ <=> LysW-gamma-L-alpha-aminoadipate 6-semialdehyde + NADP+ + Orthophosphate (R09777, EC 1.2.1.103). Catalysed by [amino group carrier protein]-6-phospho-L-2-aminoadipate/5-phospho-L-glutamate reductase: FCF25_06930.
4) LysW-gamma-L-alpha-aminoadipate 6-semialdehyde => LysW-gamma-L-lysine. LysW-gamma-L-alpha-aminoadipate 6-semialdehyde + L-Glutamate <=> LysW-gamma-L-lysine + 2-Oxoglutarate (R09778, EC 2.6.1.118). Catalysed by [amino-group carrier protein]-gamma-(L-lysyl/L-ornithyl)-L-glutamate aminotransferase: FCF25_06940.
5) LysW-gamma-L-lysine => L-Lysine. LysW-gamma-L-lysine + H2O <=> L-Lysine + alpha-Aminoadipate carrier protein LysW (R09779, EC 3.5.1.130). Catalysed by [amino group carrier protein]-lysine/ornithine hydrolase: FCF25_06945.

Further reactions
L-Homoserine <=> L-Aspartate 4-semialdehyde. L-Homoserine + NAD+ <=> L-Aspartate 4-semialdehyde + NADH + H+ (R01773, EC 1.1.1.3). Catalysed by homoserine dehydrogenase: FCF25_09110.
L-Homoserine <=> L-Aspartate 4-semialdehyde. L-Homoserine + NADP+ <=> L-Aspartate 4-semialdehyde + NADPH + H+ (R01775, EC 1.1.1.3). Catalysed by homoserine dehydrogenase: FCF25_09110.

Other genes on the map
lysW (FCF25_06920): lysine biosynthesis protein LysW [K05826]
